Cell division > cell cycle organisation > cell cycle control > mobile transcription factor (MYB3R1/R4)
Lotus japonicus, MapMan bin assignment (MapMan store resource 543)

Identifier: 13.2.1.8
Parent bin: Cell division > cell cycle organisation > cell cycle control

Genes assigned to this bin (1):
- lotjagi1g1v0400100
